# Carbohydrate-Binding Module family CBM39

CAZy family.
Activities in Family: Modules generally found at the N-terminus of a GH16 module (itself frequently lacking a catalytic machinery) and more seldomly in isolation. The β-1,3-glucan binding function has been demonstrated, along with binding to lipopolysaccharide and lipoteichoic acid.
Note: Formerly known as X67 modules.